Pinene, camphor and geraniol degradation - Pseudomonas simiae PCL1751
KEGG pathway pfw00907
Organism: Pseudomonas simiae PCL1751 (Prokaryotes > Bacteria > other Gammaproteobacteria > Pseudomonas)
Projected from a reference pathway through KEGG orthologs, so not all of it need apply to this organism.
Class: Metabolism > Metabolism of terpenoids and polyketides

Reactions
* Geranoyl-CoA => 3-(4-Methylpent-3-en-1-yl)pent-2-enedioyl-CoA. ATP + Geranoyl-CoA + HCO3- <=> ADP + Orthophosphate + 3-(4-Methylpent-3-en-1-yl)pent-2-enedioyl-CoA (R03494, EC 6.4.1.5). Catalysed by geranyl-CoA carboxylase alpha subunit: atuF (PF1751_v1c38920); geranyl-CoA carboxylase beta subunit: atuC (PF1751_v1c38890).
* 3-(4-Methylpent-3-en-1-yl)pent-2-enedioyl-CoA => 3-Hydroxy-3-(4-methylpent-3-en-1-yl)glutaryl-CoA. 3-Hydroxy-3-(4-methylpent-3-en-1-yl)glutaryl-CoA <=> 3-(4-Methylpent-3-en-1-yl)pent-2-enedioyl-CoA + H2O (R03493, EC 4.2.1.57). Catalysed by isohexenylglutaconyl-CoA hydratase: atuE (PF1751_v1c38910).
* 3-Hydroxy-3-(4-methylpent-3-en-1-yl)glutaryl-CoA => 7-Methyl-3-oxo-6-octenoyl-CoA. 3-Hydroxy-3-(4-methylpent-3-en-1-yl)glutaryl-CoA <=> 7-Methyl-3-oxo-6-octenoyl-CoA + Acetate (R08090, EC 4.1.3.4). Catalysed by hydroxymethylglutaryl-CoA lyase: PF1751_v1c13600, liuE (PF1751_v1c33210).
* 7-Methyl-3-oxo-6-octenoyl-CoA => 5-Methylhex-4-enoyl-CoA. 7-Methyl-3-oxo-6-octenoyl-CoA + CoA <=> 5-Methylhex-4-enoyl-CoA + Acetyl-CoA (R08091, EC 2.3.1.16). Catalysed by acetyl-CoA acyltransferase: fadA (PF1751_v1c15400), PF1751_v1c38140.
* (2E)-5-Methylhexa-2,4-dienoyl-CoA => 3-Hydroxy-5-methylhex-4-enoyl-CoA. (2E)-5-Methylhexa-2,4-dienoyl-CoA + H2O <=> 3-Hydroxy-5-methylhex-4-enoyl-CoA (R08093, EC 4.2.1.17). Catalysed by enoyl-CoA hydratase: PF1751_v1c26990; 3-hydroxyacyl-CoA dehydrogenase / enoyl-CoA hydratase / 3-hydroxybutyryl-CoA epimerase: PF1751_v1c41680; 3-hydroxyacyl-CoA dehydrogenase / enoyl-CoA hydratase / 3-hydroxybutyryl-CoA epimerase / enoyl-CoA isomerase: fadB (PF1751_v1c15390).
* 3-Hydroxy-5-methylhex-4-enoyl-CoA => 5-Methyl-3-oxo-4-hexenoyl-CoA. 3-Hydroxy-5-methylhex-4-enoyl-CoA + NAD+ <=> 5-Methyl-3-oxo-4-hexenoyl-CoA + NADH + H+ (R08094, EC 1.1.1.35). Catalysed by 3-hydroxyacyl-CoA dehydrogenase / enoyl-CoA hydratase / 3-hydroxybutyryl-CoA epimerase: PF1751_v1c41680; 3-hydroxyacyl-CoA dehydrogenase / enoyl-CoA hydratase / 3-hydroxybutyryl-CoA epimerase / enoyl-CoA isomerase: fadB.
* 5-Methyl-3-oxo-4-hexenoyl-CoA => 3-Methylcrotonyl-CoA. 5-Methyl-3-oxo-4-hexenoyl-CoA + CoA <=> 3-Methylcrotonyl-CoA + Acetyl-CoA (R08095, EC 2.3.1.16). Catalysed by acetyl-CoA acyltransferase: fadA, PF1751_v1c38140.
* cis-2-Methyl-5-isopropylhexa-2,5-dienoyl-CoA => 3-Hydroxy-2,6-dimethyl-5-methylene-heptanoyl-CoA. cis-2-Methyl-5-isopropylhexa-2,5-dienoyl-CoA + H2O <=> 3-Hydroxy-2,6-dimethyl-5-methylene-heptanoyl-CoA (R06411, EC 4.2.1.17). Catalysed by enoyl-CoA hydratase: PF1751_v1c26990; 3-hydroxyacyl-CoA dehydrogenase / enoyl-CoA hydratase / 3-hydroxybutyryl-CoA epimerase: PF1751_v1c41680; 3-hydroxyacyl-CoA dehydrogenase / enoyl-CoA hydratase / 3-hydroxybutyryl-CoA epimerase / enoyl-CoA isomerase: fadB.
* trans-2-Methyl-5-isopropylhexa-2,5-dienoyl-CoA => 3-Hydroxy-2,6-dimethyl-5-methylene-heptanoyl-CoA. trans-2-Methyl-5-isopropylhexa-2,5-dienoyl-CoA + H2O <=> 3-Hydroxy-2,6-dimethyl-5-methylene-heptanoyl-CoA (R06412, EC 4.2.1.17). Catalysed by enoyl-CoA hydratase: PF1751_v1c26990; 3-hydroxyacyl-CoA dehydrogenase / enoyl-CoA hydratase / 3-hydroxybutyryl-CoA epimerase: PF1751_v1c41680; 3-hydroxyacyl-CoA dehydrogenase / enoyl-CoA hydratase / 3-hydroxybutyryl-CoA epimerase / enoyl-CoA isomerase: fadB.
* Links (R)-(+)-Citronellal and Citronellate. (R)-(+)-Citronellal + NAD+ + H2O <=> Citronellate + NADH + H+ (R08087, EC 1.2.1.-). Catalysed by citronellol/citronellal dehydrogenase: atuB (PF1751_v1c38880).
* Citronellate => Citronellyl-CoA. Citronellate + CoA + ATP <=> Citronellyl-CoA + AMP + Diphosphate (R08088, EC 6.2.1.-). Catalysed by citronellyl-CoA synthetase: PF1751_v1c38300.
* Citronellyl-CoA => Geranoyl-CoA. Citronellyl-CoA + Acceptor <=> Geranoyl-CoA + Reduced acceptor (R08089, EC 1.3.99.-). Catalysed by citronellyl-CoA dehydrogenase: atuD (PF1751_v1c38900).
* Links (S)-(-)-Citronellal and Citronellate. (S)-(-)-Citronellal + NAD+ + H2O <=> Citronellate + NADH + H+ (R08096, EC 1.2.1.-). Catalysed by citronellol/citronellal dehydrogenase: atuB.
* Links beta-Citronellol and (R)-(+)-Citronellal. beta-Citronellol + NAD+ <=> (R)-(+)-Citronellal + NADH + H+ (R10125, EC 1.1.1.-). Catalysed by citronellol/citronellal dehydrogenase: atuB.
* Links (-)-Citronellol and (S)-(-)-Citronellal. (-)-Citronellol + NAD+ <=> (S)-(-)-Citronellal + NADH + H+ (R10126, EC 1.1.1.-). Catalysed by citronellol/citronellal dehydrogenase: atuB.
